Organism: Acetobacter pasteurianus. Proteins placed by automatic annotation (unreviewed entries).

Sub-pathway: 3-deoxy-D-manno-octulosonate from D-ribulose 5-phosphate
Step 2 of 3: 3-deoxy-8-phosphooctulonate synthase (EC 2.5.1.55). Genes: kdsA (APE01nite_04210, A0A4Y3TSA2)
  D-arabinose 5-phosphate + phosphoenolpyruvate + H2O = 3-deoxy-alpha-D-manno-2-octulosonate-8-phosphate + phosphate [RHEA:14053]

Pathway: 3-deoxy-D-manno-octulosonate biosynthesis (carbohydrate biosynthesis) in Acetobacter pasteurianus.
